Pathway: Pentose phosphate pathway - Corynebacterium xerosis
KEGG pathway cxe00030
Organism: Corynebacterium xerosis (Prokaryotes > Bacteria > Actinomycetota > Corynebacterium)
Projected from a reference pathway through KEGG orthologs, so not all of it need apply to this organism.
Class: Metabolism > Carbohydrate metabolism

The pentose phosphate pathway is a process of glucose turnover that produces NADPH as reducing equivalents and pentoses as essential parts of nucleotides. There are two different phases in the pathway. One is irreversible oxidative phase in which glucose-6P is converted to ribulose-5P by oxidative decarboxylation, and NADPH is generated. The other is reversible non-oxidative phase in which phosphorylated sugars are interconverted to generate xylulose-5P, ribulose-5P, and ribose-5P. Phosphoribosyl pyrophosphate (PRPP) formed from ribose-5P is an activated compound used in the biosynthesis of histidine and purine/pyrimidine nucleotides. This pathway map also shows the Entner-Doudoroff pathway where 6-P-gluconate is dehydrated and then cleaved into pyruvate and glyceraldehyde-3P.

## Pentose phosphate pathway (Pentose phosphate cycle) (module M00004, complete in this genome)
1. beta-D-Glucose 6-phosphate => D-Glucono-1,5-lactone 6-phosphate. beta-D-Glucose 6-phosphate + NADP+ <=> D-Glucono-1,5-lactone 6-phosphate + NADPH + H+ (R02736, EC 1.1.1.363, 1.1.1.49). Catalysed by glucose-6-phosphate 1-dehydrogenase: FOB82_12080. Alternatively: beta-D-Glucose 6-phosphate + NAD+ <=> D-Glucono-1,5-lactone 6-phosphate + NADH + H+ (R10907, EC 1.1.1.363). Catalysed by glucose-6-phosphate 1-dehydrogenase: FOB82_12080.
2. D-Glucono-1,5-lactone 6-phosphate => 6-Phospho-D-gluconate. D-Glucono-1,5-lactone 6-phosphate + H2O <=> 6-Phospho-D-gluconate (R02035, EC 3.1.1.31). Catalysed by 6-phosphogluconolactonase: pgl (FOB82_12070).
3. 6-Phospho-D-gluconate => D-Ribulose 5-phosphate. 6-Phospho-D-gluconate + NADP+ <=> D-Ribulose 5-phosphate + CO2 + NADPH + H+ (R01528, EC 1.1.1.44). Catalysed by 6-phosphogluconate dehydrogenase: gndA (FOB82_12700). Alternatively: 6-Phospho-D-gluconate + NAD+ <=> D-Ribulose 5-phosphate + CO2 + NADH + H+ (R10221, EC 1.1.1.343). Catalysed by 6-phosphogluconate dehydrogenase: gndA.
4. D-Ribulose 5-phosphate <=> D-Xylulose 5-phosphate (R01529, EC 5.1.3.1). Catalysed by ribulose-phosphate 3-epimerase: rpe (FOB82_11995).
5. From the product of step 3: D-Ribulose 5-phosphate <=> D-Ribose 5-phosphate. D-Ribose 5-phosphate <=> D-Ribulose 5-phosphate (R01056, EC 5.3.1.6). Catalysed by ribose 5-phosphate isomerase B: FOB82_08675.
6. D-Ribose 5-phosphate + D-Xylulose 5-phosphate <=> Sedoheptulose 7-phosphate + D-Glyceraldehyde 3-phosphate. Sedoheptulose 7-phosphate + D-Glyceraldehyde 3-phosphate <=> D-Ribose 5-phosphate + D-Xylulose 5-phosphate (R01641, EC 2.2.1.1). Catalysed by transketolase: FOB82_12090.
7. Sedoheptulose 7-phosphate + D-Glyceraldehyde 3-phosphate <=> D-Erythrose 4-phosphate + D-Fructose 6-phosphate (R08575, EC 2.2.1.2). Catalysed by transaldolase: tal (FOB82_12085).
8. D-Erythrose 4-phosphate + D-Xylulose 5-phosphate <=> D-Fructose 6-phosphate + D-Glyceraldehyde 3-phosphate. D-Fructose 6-phosphate + D-Glyceraldehyde 3-phosphate <=> D-Erythrose 4-phosphate + D-Xylulose 5-phosphate (R01067, EC 2.2.1.1). Catalysed by transketolase: FOB82_12090.
9. D-Fructose 6-phosphate <=> alpha-D-Glucose 6-phosphate. alpha-D-Glucose 6-phosphate <=> D-Fructose 6-phosphate (R13199, EC 5.3.1.9). Catalysed by glucose-6-phosphate isomerase: FOB82_07890.
10. alpha-D-Glucose 6-phosphate <=> beta-D-Glucose 6-phosphate (R02739, EC 5.3.1.9). Catalysed by glucose-6-phosphate isomerase: FOB82_07890.

## Further reactions
- D-Fructose 6-phosphate => D-Fructose 1,6-bisphosphate. ATP + D-Fructose 6-phosphate <=> ADP + D-Fructose 1,6-bisphosphate (R00756, EC 2.7.1.11). Catalysed by ATP-dependent phosphofructokinase / diphosphate-dependent phosphofructokinase: FOB82_10030.
- D-Fructose 1,6-bisphosphate <=> D-Glyceraldehyde 3-phosphate. D-Fructose 1,6-bisphosphate <=> Glycerone phosphate + D-Glyceraldehyde 3-phosphate (R01068, EC 4.1.2.13). Catalysed by fructose-bisphosphate aldolase, class I: FOB82_04605.
- D-Ribose 5-phosphate <=> 5-Phospho-alpha-D-ribose 1-diphosphate. ATP + D-Ribose 5-phosphate <=> AMP + 5-Phospho-alpha-D-ribose 1-diphosphate (R01049, EC 2.7.6.1). Catalysed by ribose-phosphate pyrophosphokinase: FOB82_02125.
- D-Fructose 6-phosphate <=> D-Fructose 1,6-bisphosphate. Diphosphate + D-Fructose 6-phosphate <=> Orthophosphate + D-Fructose 1,6-bisphosphate (R00764, EC 2.7.1.90). Catalysed by ATP-dependent phosphofructokinase / diphosphate-dependent phosphofructokinase: FOB82_10030.
- D-Fructose 1,6-bisphosphate => D-Fructose 6-phosphate. D-Fructose 1,6-bisphosphate + H2O <=> D-Fructose 6-phosphate + Orthophosphate (R00762, EC 3.1.3.11). Catalysed by fructose-1,6-bisphosphatase II: glpX (FOB82_01815).
- alpha-D-Glucose 6-phosphate <=> beta-D-Fructose 6-phosphate (R02740, EC 5.3.1.9). Catalysed by glucose-6-phosphate isomerase: FOB82_07890.
- D-Ribose <=> D-Ribose 5-phosphate. ATP + D-Ribose <=> ADP + D-Ribose 5-phosphate (R01051, EC 2.7.1.15). Catalysed by ribokinase: FOB82_01265, FOB82_03235.
- alpha-D-Ribose 1-phosphate <=> D-Ribose 5-phosphate (R01057, EC 5.4.2.2). Catalysed by phosphoglucomutase: FOB82_08315.
- 2-Deoxy-D-ribose 5-phosphate <=> D-Glyceraldehyde 3-phosphate. 2-Deoxy-D-ribose 5-phosphate <=> D-Glyceraldehyde 3-phosphate + Acetaldehyde (R01066, EC 4.1.2.4). Catalysed by deoxyribose-phosphate aldolase: FOB82_05925, FOB82_06830.
- Deoxyribose <=> 2-Deoxy-D-ribose 5-phosphate. 2-Deoxy-D-ribose 5-phosphate + ADP <=> Deoxyribose + ATP (R02750, EC 2.7.1.15). Catalysed by ribokinase: FOB82_01265, FOB82_03235.

## Compounds on the reference map, across all species
Pyruvate; D-Glucose; D-Fructose 6-phosphate; D-Ribose 5-phosphate; D-Glyceraldehyde 3-phosphate; 5-Phospho-alpha-D-ribose 1-diphosphate; D-Ribose; 3-Phospho-D-glycerate; D-Glucono-1,5-lactone; D-Ribulose 5-phosphate; 2-Dehydro-3-deoxy-D-gluconate; beta-D-Glucose; D-Xylulose 5-phosphate; D-Gluconic acid; D-Glycerate; D-Erythrose 4-phosphate; 6-Phospho-D-gluconate; D-Fructose 1,6-bisphosphate; D-Glyceraldehyde; alpha-D-Ribose 1-phosphate; 2-Phospho-D-glycerate; alpha-D-Glucose 6-phosphate; 2-Deoxy-D-ribose 1-phosphate; 2-Deoxy-D-ribose 5-phosphate; D-Ribose 1,5-bisphosphate; beta-D-Glucose 6-phosphate; D-Ribulose 1,5-bisphosphate; 6-Phospho-2-dehydro-D-gluconate; D-Glucono-1,5-lactone 6-phosphate; Deoxyribose; Sedoheptulose; 2-Amino-2-deoxy-D-gluconate; 2-Dehydro-3-deoxy-6-phospho-D-gluconate; Sedoheptulose 7-phosphate; D-arabino-Hex-3-ulose 6-phosphate; 2-Keto-D-gluconic acid; D-Glucosaminate-6-phosphate

## Modules complete in this genome
- Pentose phosphate pathway (Pentose phosphate cycle) (M00004)
- PRPP biosynthesis, ribose-5P => PRPP (M00005)
- Pentose phosphate pathway, oxidative phase, glucose-6P => ribulose-5P (M00006)
- Pentose phosphate pathway, non-oxidative phase, fructose-6P => ribose-5P (M00007)

## Related pathways
- Glycolysis / Gluconeogenesis; Pentose and glucuronate interconversions; Galactose metabolism; Purine metabolism; Pyrimidine metabolism; Histidine metabolism; Glyoxylate and dicarboxylate metabolism; Vitamin B6 metabolism
